Flagellar assembly - Faecalibaculum rodentium
KEGG pathway fro02040
Organism: Faecalibaculum rodentium (Prokaryotes > Bacteria > other Bacillota > Faecalibaculum)
Projected from a reference pathway through KEGG orthologs, so not all of it need apply to this organism.
Class: Cellular Processes > Cell motility

Genes:
  AALO17_10960: RNA polymerase sigma factor RpoD [K03086]
  AALO17_02470: hypothetical protein [K03092]
